Organism: Pollutimonas thiosulfatoxidans YE3, genome GCF_004022565.1 (Betaproteobacteria); 6 of 8 orthologous groups of one pathway present.

- CysN, Sulfate adenylyltransferase large subunit (COG2895; EC 2.7.7.4): CKA81_RS15690 (WP_128356134.1, 431 aa)
- CysH, Phosphoadenylyl sulfate (PAPS) reductase (COG0175; EC 1.8.4.8): CKA81_RS15680 (WP_164878426.1, 230 aa), CKA81_RS15685 (WP_128356133.1, 302 aa)
- CysJ, Sulfite reductase alpha subunit (flavoprotein) (COG0369; EC 1.8.1.2): CKA81_RS09020 (WP_128354959.1, 598 aa)
- CysI, Sulfite reductase beta subunit (hemoprotein) (COG0155; EC 1.8.1.2): CKA81_RS09025 (WP_128354960.1, 571 aa)
- CysE, Serine acetyltransferase (COG1045; EC 2.3.1.30): CKA81_RS04205 (WP_128354189.1, 310 aa)
- CysK, Cysteine synthase (COG0031; EC 2.5.1.47): CKA81_RS07170 (WP_128354690.1, 301 aa)
Not found in this genome: MET3 (COG2046), CysC (COG0529)

Pathway or system: Cysteine biosynthesis.
